Protein modification > cysteine disulfide formation > mitochondrion > sulfhydryl oxidase (ERV1)
Triticum turgidum, MapMan bin assignment (PLAZA 5.0)

Identifier: 18.12.3.1
Parent bin: Protein modification > cysteine disulfide formation > mitochondrion

Genes assigned to this bin (1):
- TRITD4Bv1G152730
